Transport, periplasmatic in Bacteroides uniformis ERR2221253 (part 2 of 2)
Subsystem of AGORA2 Bacteroides uniformis ERR2221253, a genome-scale metabolic model of Bacteroides uniformis ERR2221253, version 2.01. It holds 256 reactions.

- ATP [cytosol] + Glycylproline [periplasm] + H2O [cytosol] → ADP [cytosol] + Glycylproline [cytosol] + H+ [cytosol] + phosphate [cytosol]. Glycyl-L-proline transport via ABC system, periplasmatic, no gene assigned.
- Glycyl-L-tyrosine [extracellular space] ⇌ Glycyl-L-tyrosine [periplasm]. Glycyl-L-tyrosine diffusion extracellular to periplasm, no gene assigned.
- ATP [cytosol] + Glycyl-L-tyrosine [periplasm] + H2O [cytosol] → ADP [cytosol] + Glycyl-L-tyrosine [cytosol] + H+ [cytosol] + phosphate [cytosol]. Glycyl-L-tyrosine transport via ABC system, periplasmatic, no gene assigned.
- Guanosine [extracellular space] ⇌ Guanosine [periplasm]. Guanosine diffusion extracellular to periplasm, no gene assigned.
- Guanosine [periplasm] + H+ [periplasm] ⇌ Guanosine [cytosol] + H+ [cytosol]. Guanosine Transport in via Proton Symport Reversible, periplasmatic, no gene assigned.
- H2O [extracellular space] ⇌ H2O [periplasm]. Water diffusion extracellular to periplasm, no gene assigned.
- H2O [periplasm] ⇌ H2O [cytosol]. H2O Transport via Diffusion, periplasmatic, no gene assigned.
- Hydrogen [cytosol] ⇌ Hydrogen [periplasm]. hydrogen transport, periplasmatic, no gene assigned.
- Hydrogen [extracellular space] ⇌ Hydrogen [periplasm]. Hydrogen diffusion extracellular to periplasm, no gene assigned.
- ATP [cytosol] + H2O [cytosol] + Hg2+ [cytosol] → ADP [cytosol] + H+ [cytosol] + Hg2+ [periplasm] + phosphate [cytosol]. Mercury (Hg+2) ABC transporter, periplasmatic, no gene assigned.
- Hg2+ [extracellular space] ⇌ Hg2+ [periplasm]. Hg2+ diffusion extracellular to periplasm, no gene assigned.
- H+ [extracellular space] ⇌ H+ [periplasm]. proton diffusion extracellular to periplasm, no gene assigned.
- L-isoleucine [extracellular space] ⇌ L-isoleucine [periplasm]. L-isoleucine diffusion extracellular to periplasm, no gene assigned.
- ATP [cytosol] + H2O [cytosol] + L-isoleucine [periplasm] → ADP [cytosol] + H+ [cytosol] + L-isoleucine [cytosol] + phosphate [cytosol]. L-isoleucine transport via ABC system, periplasmatic, no gene assigned.
- Indole [extracellular space] ⇌ Indole [periplasm]. Indole diffusion extracellular to periplasm, no gene assigned.
- H+ [periplasm] + Indole [periplasm] ⇌ H+ [cytosol] + Indole [cytosol]. Indole transport via proton symport, reversible, periplasmatic, no gene assigned.
- Inosine [extracellular space] ⇌ Inosine [periplasm]. Inosine diffusion extracellular to periplasm, no gene assigned.
- H+ [periplasm] + Inosine [periplasm] ⇌ H+ [cytosol] + Inosine [cytosol]. Inosine Transport in via Proton Symport, Reversible, periplasmatic, no gene assigned.
- Chicory inulin [extracellular space] ⇌ Chicory inulin [periplasm]. Chicory inulin, 30 monosaccharide units (29 fru, 1 glc) on average diffusion extracellular to periplasm, no gene assigned.
- Isobutyrate, 2-Methylpropanoate [extracellular space] ⇌ Isobutyrate, 2-Methylpropanoate [periplasm]. Isobutyrate, 2-Methylpropanoate diffusion extracellular to periplasm, no gene assigned.
- H+ [periplasm] + Isobutyrate, 2-Methylpropanoate [periplasm] ⇌ H+ [cytosol] + Isobutyrate, 2-Methylpropanoate [cytosol]. Isobutyrate transport via proton symport, periplasmatic, no gene assigned.
- Isocaproate [extracellular space] ⇌ Isocaproate [periplasm]. Isocaproate diffusion extracellular to periplasm, no gene assigned.
- H+ [periplasm] + Isocaproate [periplasm] ⇌ H+ [cytosol] + Isocaproate [cytosol]. Isocaproate transport via proton symport, periplasmatic, no gene assigned.
- Isovalerate, 3-Methylbutanoate [extracellular space] ⇌ Isovalerate, 3-Methylbutanoate [periplasm]. Isovalerate, 3-Methylbutanoate diffusion extracellular to periplasm, no gene assigned.
- H+ [periplasm] + Isovalerate, 3-Methylbutanoate [periplasm] ⇌ H+ [cytosol] + Isovalerate, 3-Methylbutanoate [cytosol]. Isovalerate transport via proton symport, periplasmatic, no gene assigned.
- Kestopentaose (4 fru, 1 glc inulin-type fructo-oligosaccharide) [extracellular space] ⇌ Kestopentaose (4 fru, 1 glc inulin-type fructo-oligosaccharide) [periplasm]. Kestopentaose (4 fru, 1 glc inulin-type fructo-oligosaccharide) diffusion extracellular to periplasm, no gene assigned.
- Kestotetraose (3 fru, 1 glc inulin-type fructo-oligosaccharide) [extracellular space] ⇌ Kestotetraose (3 fru, 1 glc inulin-type fructo-oligosaccharide) [periplasm]. Kestotetraose (3 fru, 1 glc inulin-type fructo-oligosaccharide) diffusion extracellular to periplasm, no gene assigned.
- Kestose (2 fru, 1 glc inulin-type fructo-oligosaccharide) [extracellular space] ⇌ Kestose (2 fru, 1 glc inulin-type fructo-oligosaccharide) [periplasm]. Kestose (2 fru, 1 glc inulin-type fructo-oligosaccharide) diffusion extracellular to periplasm, no gene assigned.
- potassium [extracellular space] ⇌ potassium [periplasm]. potassium diffusion extracellular to periplasm, no gene assigned.
- potassium [periplasm] ⇌ potassium [cytosol]. potassium transport via uniport reversible (facilitated diffusion), periplasmatic, no gene assigned.
- H+ [periplasm] + potassium [cytosol] → H+ [cytosol] + potassium [periplasm]. potassium proton antiporter irreversible, periplasmatic, no gene assigned.
- D-lactate [extracellular space] ⇌ D-lactate [periplasm]. D-lactate diffusion extracellular to periplasm, no gene assigned.
- H+ [periplasm] + D-lactate [periplasm] ⇌ H+ [cytosol] + D-lactate [cytosol]. D-Lactate Transport via Proton Symport, periplasmatic, no gene assigned.
- Lactose [extracellular space] ⇌ Lactose [periplasm]. Lactose diffusion extracellular to periplasm, no gene assigned.
- ATP [cytosol] + H2O [cytosol] + Lactose [periplasm] → ADP [cytosol] + H+ [cytosol] + Lactose [cytosol] + phosphate [cytosol]. lactose transport via ABC system (import), periplasmatic, no gene assigned.
- L-leucine [extracellular space] ⇌ L-leucine [periplasm]. L-leucine diffusion extracellular to periplasm, no gene assigned.
- ATP [cytosol] + H2O [cytosol] + L-leucine [periplasm] → ADP [cytosol] + H+ [cytosol] + L-leucine [cytosol] + phosphate [cytosol]. L-leucine transport via ABC system, periplasmatic, no gene assigned.
- H+ [periplasm] + L-leucine [periplasm] ⇌ H+ [cytosol] + L-leucine [cytosol]. L-leucine reversible transport via proton symport, periplasmatic, no gene assigned.
- Lichenin from Icelandic moss [extracellular space] ⇌ Lichenin from Icelandic moss [periplasm]. Lichenin from Icelandic moss diffusion extracellular to periplasm, no gene assigned.
- Laminaribiose [extracellular space] ⇌ Laminaribiose [periplasm]. Laminaribiose diffusion extracellular to periplasm, no gene assigned.
- laminarin (n=30 repeat units, beta -1,3 glc) [extracellular space] ⇌ laminarin (n=30 repeat units, beta -1,3 glc) [periplasm]. laminarin (n=30 repeat units, beta -1,3 glc) diffusion extracellular to periplasm, no gene assigned.
- L-lysine [extracellular space] ⇌ L-lysine [periplasm]. L-lysine diffusion extracellular to periplasm, no gene assigned.
- H+ [periplasm] + L-lysine [cytosol] ⇌ H+ [cytosol] + L-lysine [periplasm]. L-lysine transport out via proton antiport reversible, periplasmatic, no gene assigned.
- maltotriose [extracellular space] ⇌ maltotriose [periplasm]. maltotriose diffusion extracellular to periplasm, no gene assigned.
- ATP [cytosol] + H2O [cytosol] + maltotriose [periplasm] → ADP [cytosol] + H+ [cytosol] + maltotriose [cytosol] + phosphate [cytosol]. Maltotriose transport via ABC system, periplasmatic (EC 3.6.3), no gene assigned.
- Maltose [extracellular space] ⇌ Maltose [periplasm]. Maltose diffusion extracellular to periplasm, no gene assigned.
- ATP [cytosol] + H2O [cytosol] + Maltose [periplasm] → ADP [cytosol] + H+ [cytosol] + Maltose [cytosol] + phosphate [cytosol]. maltose transport via ABC system, periplasmatic (EC 3.6.3.19), no gene assigned.
- D-Mannose [extracellular space] ⇌ D-Mannose [periplasm]. D-Mannose diffusion extracellular to periplasm, no gene assigned.
- ATP [cytosol] + H2O [cytosol] + D-Mannose [periplasm] → ADP [cytosol] + H+ [cytosol] + D-Mannose [cytosol] + phosphate [cytosol]. mannose transport via ABC transporter, periplasmatic, no gene assigned.
- Melibiose [extracellular space] ⇌ Melibiose [periplasm]. Melibiose diffusion extracellular to periplasm, no gene assigned.
- ATP [cytosol] + H2O [cytosol] + Melibiose [periplasm] → ADP [cytosol] + H+ [cytosol] + Melibiose [cytosol] + phosphate [cytosol]. melibiose transport via ABC system (import), periplasmatic, no gene assigned.
- methanol [extracellular space] ⇌ methanol [periplasm]. methanol diffusion extracellular to periplasm, no gene assigned.
- methanol [periplasm] ⇌ methanol [cytosol]. Methanol Diffusion, periplasmatic, no gene assigned.
- L-methionyl-L-alanine [extracellular space] ⇌ L-methionyl-L-alanine [periplasm]. L-methionyl-L-alanine diffusion extracellular to periplasm, no gene assigned.
- ATP [cytosol] + H2O [cytosol] + L-methionyl-L-alanine [periplasm] → ADP [cytosol] + H+ [cytosol] + L-methionyl-L-alanine [cytosol] + phosphate [cytosol]. L-methionyl-L-alanine transport via ABC system, periplasmatic, no gene assigned.
- magnesium [extracellular space] ⇌ magnesium [periplasm]. magnesium diffusion extracellular to periplasm, no gene assigned.
- ATP [cytosol] + H2O [cytosol] + magnesium [periplasm] → ADP [cytosol] + H+ [cytosol] + magnesium [cytosol] + phosphate [cytosol]. magnesium transport via ABC system, periplasmatic, no gene assigned.
- Mn2+ [extracellular space] ⇌ Mn2+ [periplasm]. Mn2+ diffusion extracellular to periplasm, no gene assigned.
- H+ [periplasm] + Mn2+ [periplasm] → H+ [cytosol] + Mn2+ [cytosol]. manganese transport in via proton symport, periplasmatic, no gene assigned.
- Menaquinone 7 [extracellular space] ⇌ Menaquinone 7 [periplasm]. Menaquinone 7 diffusion extracellular to periplasm, no gene assigned.
- Menaquinone 7 [periplasm] → Menaquinone 7 [cytosol]. Menaquinone secretion (menaquinone 7), periplasmatic, no gene assigned.
- Sodium [extracellular space] ⇌ Sodium [periplasm]. Sodium diffusion extracellular to periplasm, no gene assigned.
- H+ [periplasm] + Sodium [cytosol] ⇌ H+ [cytosol] + Sodium [periplasm]. Sodium Proton Antiporter (H:Na Is 1:1), periplasmatic, no gene assigned.
- Ammonium [periplasm] ⇌ Ammonium [cytosol]. Transport of Ammonium ion, periplasmatic, no gene assigned.
- Ammonium [extracellular space] ⇌ Ammonium [periplasm]. Ammonium diffusion extracellular to periplasm, no gene assigned.
- O2 [periplasm] → O2 [cytosol]. O2 transport in via diffusion, periplasmatic, no gene assigned.
- O2 [extracellular space] ⇌ O2 [periplasm]. O2 diffusion extracellular to periplasm, no gene assigned.
- phenylacetate [extracellular space] ⇌ phenylacetate [periplasm]. phenylacetate diffusion extracellular to periplasm, no gene assigned.
- H+ [periplasm] + phenylacetate [periplasm] ⇌ H+ [cytosol] + phenylacetate [cytosol]. phenylacetate transport in via proton symporter, periplasmatic, no gene assigned.
- Lead [extracellular space] ⇌ Lead [periplasm]. Lead diffusion extracellular to periplasm, no gene assigned.
- ATP [cytosol] + H2O [cytosol] + Lead [cytosol] → ADP [cytosol] + H+ [cytosol] + Lead [periplasm] + phosphate [cytosol]. Lead (Pb+2) ABC transporter, periplasmatic, no gene assigned.
- Protoheme [extracellular space] ⇌ Protoheme [periplasm]. Protoheme diffusion extracellular to periplasm, no gene assigned.
- ATP [cytosol] + H2O [cytosol] + Protoheme [periplasm] → ADP [cytosol] + H+ [cytosol] + Protoheme [cytosol] + phosphate [cytosol]. Heme transport via ABC system, periplasmatic, no gene assigned.
- L-phenylalanine [extracellular space] ⇌ L-phenylalanine [periplasm]. L-phenylalanine diffusion extracellular to periplasm, no gene assigned.
- H+ [periplasm] + L-phenylalanine [periplasm] ⇌ H+ [cytosol] + L-phenylalanine [cytosol]. L-phenylalanine reversible transport via proton symport, periplasmatic, no gene assigned.
- ATP [cytosol] + H2O [cytosol] + phosphate [periplasm] → ADP [cytosol] + H+ [cytosol] + 2 phosphate [cytosol]. phosphate transport via ABC system, periplasmatic, no gene assigned.
- H+ [periplasm] + phosphate [periplasm] → H+ [cytosol] + phosphate [cytosol]. PIt6b irreversible, periplasmatic, no gene assigned.
- 3 Sodium [periplasm] + phosphate [periplasm] → 3 Sodium [cytosol] + phosphate [cytosol]. PIt7ir, periplasmatic, no gene assigned.
- phosphate [extracellular space] ⇌ phosphate [periplasm]. hydrogenphosphate diffusion extracellular to periplasm, no gene assigned.
- H+ [cytosol] + Propionate [cytosol] ⇌ H+ [periplasm] + Propionate [periplasm]. Propionate transport via proton symport reversible, periplasmatic, no gene assigned.
- Propionate [extracellular space] ⇌ Propionate [periplasm]. propionate diffusion extracellular to periplasm, no gene assigned.
- H+ [cytosol] + Diphosphate [cytosol] → H+ [periplasm] + Diphosphate [periplasm]. Diphosphate export via proton symport, periplasmatic, no gene assigned.
- Diphosphate [extracellular space] ⇌ Diphosphate [periplasm]. Diphosphate diffusion extracellular to periplasm, no gene assigned.
- D-Psicose [extracellular space] ⇌ D-Psicose [periplasm]. D-Psicose diffusion extracellular to periplasm, no gene assigned.
- ATP [cytosol] + H2O [cytosol] + D-Psicose [periplasm] → ADP [cytosol] + H+ [cytosol] + phosphate [cytosol] + D-Psicose [cytosol]. D-Psicose transport via ABC system, periplasmatic, no gene assigned.
- Putrescine [extracellular space] ⇌ Putrescine [periplasm]. Putrescine diffusion extracellular to periplasm, no gene assigned.
- ATP [cytosol] + H2O [cytosol] + Putrescine [periplasm] → ADP [cytosol] + H+ [cytosol] + phosphate [cytosol] + Putrescine [cytosol]. Putrescine-ABC transport, periplasmatic (EC 3.6.3.31), no gene assigned.
- pullulan (n=1200 repeat units, alpha-1,4 and alph-1,6 bounds) [extracellular space] ⇌ pullulan (n=1200 repeat units, alpha-1,4 and alph-1,6 bounds) [periplasm]. pullulan (n=1200 repeat units, alpha-1,4 and alph-1,6 bounds) diffusion extracellular to periplasm, no gene assigned.
- Raffinose [extracellular space] ⇌ Raffinose [periplasm]. Raffinose diffusion extracellular to periplasm, no gene assigned.
- ATP [cytosol] + H2O [cytosol] + Raffinose [periplasm] → ADP [cytosol] + H+ [cytosol] + phosphate [cytosol] + Raffinose [cytosol]. raffinose transport via ABC system (import), periplasmatic, no gene assigned.
- D-ribose [extracellular space] ⇌ D-ribose [periplasm]. D-ribose diffusion extracellular to periplasm, no gene assigned.
- ATP [cytosol] + H2O [cytosol] + D-ribose [periplasm] → ADP [cytosol] + H+ [cytosol] + phosphate [cytosol] + D-ribose [cytosol]. D-ribose transport via ABC system, periplasmatic (EC 3.6.3.17), no gene assigned.
- L-Rhamnose [extracellular space] ⇌ L-Rhamnose [periplasm]. L-Rhamnose diffusion extracellular to periplasm, no gene assigned.
- H+ [periplasm] + L-Rhamnose [periplasm] ⇌ H+ [cytosol] + L-Rhamnose [cytosol]. L-rhamnose transport via proton symport, periplasmatic, no gene assigned.
- L-serine [extracellular space] ⇌ L-serine [periplasm]. L-serine diffusion extracellular to periplasm, no gene assigned.
- H+ [periplasm] + L-serine [periplasm] ⇌ H+ [cytosol] + L-serine [cytosol]. L-serine reversible transport via proton symport, periplasmatic, no gene assigned.
- Siroheme [extracellular space] ⇌ Siroheme [periplasm]. Siroheme diffusion extracellular to periplasm, no gene assigned.
- ATP [cytosol] + H2O [cytosol] + Siroheme [periplasm] → ADP [cytosol] + H+ [cytosol] + phosphate [cytosol] + Siroheme [cytosol]. Siroheme transport via ABC system, periplasmatic, no gene assigned.
- sulfate [extracellular space] ⇌ sulfate [periplasm]. sulfate diffusion extracellular to periplasm, no gene assigned.
- H+ [periplasm] + sulfate [periplasm] ⇌ H+ [cytosol] + sulfate [cytosol]. sulfate transport in via proton symport, periplasmatic, no gene assigned.
- Spermidine [extracellular space] ⇌ Spermidine [periplasm]. Spermidine diffusion extracellular to periplasm, no gene assigned.
- ATP [cytosol] + H2O [cytosol] + Spermidine [periplasm] → ADP [cytosol] + H+ [cytosol] + phosphate [cytosol] + Spermidine [cytosol]. spermidine transport via ABC system, periplasmatic (EC 3.6.3.31), no gene assigned.
- Stachyose [extracellular space] ⇌ Stachyose [periplasm]. Stachyose diffusion extracellular to periplasm, no gene assigned.
- ATP [cytosol] + H2O [cytosol] + Stachyose [periplasm] → ADP [cytosol] + H+ [cytosol] + phosphate [cytosol] + Stachyose [cytosol]. stachyose transport via ABC system (import), periplasmatic, no gene assigned.
- Succinate [extracellular space] ⇌ Succinate [periplasm]. Succinate diffusion extracellular to periplasm, no gene assigned.
- H+ [periplasm] + Succinate [periplasm] ⇌ H+ [cytosol] + Succinate [cytosol]. succinate transport via proton symport, periplasmatic, no gene assigned.
- Sucrose [extracellular space] ⇌ Sucrose [periplasm]. Sucrose diffusion extracellular to periplasm, no gene assigned.
- H+ [periplasm] + Sucrose [periplasm] → H+ [cytosol] + Sucrose [cytosol]. sucrose transport in via proton symport, periplasmatic, no gene assigned.
- L-threonine [extracellular space] ⇌ L-threonine [periplasm]. L-threonine diffusion extracellular to periplasm, no gene assigned.
- H+ [periplasm] + L-threonine [periplasm] ⇌ H+ [cytosol] + L-threonine [cytosol]. L-threonine reversible transport via proton symport, periplasmatic, no gene assigned.
- Thymidine [extracellular space] ⇌ Thymidine [periplasm]. Thymidine diffusion extracellular to periplasm, no gene assigned.
- H+ [periplasm] + Thymidine [periplasm] ⇌ H+ [cytosol] + Thymidine [cytosol]. Thymidine Transport in via Proton Symport Reversible, periplasmatic, no gene assigned.
- L-tryptophan [extracellular space] ⇌ L-tryptophan [periplasm]. L-tryptophan diffusion extracellular to periplasm, no gene assigned.
- H+ [periplasm] + L-tryptophan [periplasm] ⇌ H+ [cytosol] + L-tryptophan [cytosol]. L-tryptophan reversible transport via proton symport, periplasmatic, no gene assigned.
- tetradecanoate (n-C14:0) [extracellular space] ⇌ tetradecanoate (n-C14:0) [periplasm]. tetradecanoate (n-C14:0) diffusion extracellular to periplasm, no gene assigned.
- H+ [periplasm] + tetradecanoate (n-C14:0) [periplasm] → H+ [cytosol] + tetradecanoate (n-C14:0) [cytosol]. Tetradecanoate transport via proton symport, periplasmatic, no gene assigned.
- Tyr-194 of apo-glycogenin protein (primer for glycogen synthesis) [extracellular space] ⇌ Tyr-194 of apo-glycogenin protein (primer for glycogen synthesis) [periplasm]. Tyr-194 of apo-glycogenin protein (primer for glycogen synthesis) diffusion extracellular to periplasm, no gene assigned.
- L-tyrosine [extracellular space] ⇌ L-tyrosine [periplasm]. L-tyrosine diffusion extracellular to periplasm, no gene assigned.
- H+ [periplasm] + L-tyrosine [periplasm] ⇌ H+ [cytosol] + L-tyrosine [cytosol]. L-tyrosine reversible transport via proton symport, periplasmatic, no gene assigned.
- Uridine [extracellular space] ⇌ Uridine [periplasm]. Uridine diffusion extracellular to periplasm, no gene assigned.
- H+ [periplasm] + Uridine [periplasm] ⇌ H+ [cytosol] + Uridine [cytosol]. Uridine Transport in via Proton Symport Reversible, periplasmatic, no gene assigned.
- L-valine [extracellular space] ⇌ L-valine [periplasm]. L-valine diffusion extracellular to periplasm, no gene assigned.
- ATP [cytosol] + H2O [cytosol] + L-valine [periplasm] → ADP [cytosol] + H+ [cytosol] + phosphate [cytosol] + L-valine [cytosol]. L-valine transport via ABC system, periplasmatic, no gene assigned.
- H+ [periplasm] + L-valine [periplasm] ⇌ H+ [cytosol] + L-valine [cytosol]. L-valine reversible transport via proton symport, periplasmatic, no gene assigned.
- Oat spelt xylan [extracellular space] ⇌ Oat spelt xylan [periplasm]. Oat spelt xylan, MW 79200 (DOI: 10.1002/masy.200551405) = 528 xyl_D diffusion extracellular to periplasm, no gene assigned.
- Xyloglucan [extracellular space] ⇌ Xyloglucan [periplasm]. Xyluglucan, PMID:16663672, Fry SC 1989. 600 glc_D, 360 xyl_D, 108 gal, 60 fuc_L, 6 arab_L diffusion extracellular to periplasm, no gene assigned.
- aldehydo-D-xylose [extracellular space] ⇌ aldehydo-D-xylose [periplasm]. aldehydo-D-xylose diffusion extracellular to periplasm, no gene assigned.
- ATP [cytosol] + H2O [cytosol] + aldehydo-D-xylose [periplasm] → ADP [cytosol] + H+ [cytosol] + phosphate [cytosol] + aldehydo-D-xylose [cytosol]. D-xylose transport via ABC system, periplasmatic, no gene assigned.
- aldehydo-D-xylose [periplasm] ⇌ aldehydo-D-xylose [cytosol]. D-Xylose Reversible Transport, periplasmatic, no gene assigned.
- Zinc [extracellular space] ⇌ Zinc [periplasm]. Zinc diffusion extracellular to periplasm, no gene assigned.
- ATP [cytosol] + H2O [cytosol] + Zinc [periplasm] → ADP [cytosol] + H+ [cytosol] + phosphate [cytosol] + Zinc [cytosol]. zinc transport via ABC system, periplasmatic (EC 3.6.3.5), no gene assigned.